Coenzyme A biosynthesis in Roseomonas mucosa

Class: Cofactor biosynthesis. Proteins placed by automatic annotation (unreviewed entries).

Sub-pathway: CoA from (R)-pantothenate
Step 1 of 5: pantothenate kinase (EC 2.7.1.33). Genes: coaX (APZ41_015500, A0A1S8D1V5)
  (R)-pantothenate + ATP = (R)-4'-phosphopantothenate + ADP + H(+) [RHEA:16373]
Step 3 of 5: phosphopantothenoylcysteine decarboxylase (EC 4.1.1.36); phosphopantothenate--cysteine ligase (CTP) (EC 6.3.2.5). Genes: coaBC (APZ41_011980, A0A1S8D3P5)
  N-[(R)-4-phosphopantothenoyl]-L-cysteine + H(+) = (R)-4'-phosphopantetheine + CO2 [RHEA:16793]
  (R)-4'-phosphopantothenate + L-cysteine + CTP = N-[(R)-4-phosphopantothenoyl]-L-cysteine + CMP + diphosphate + H(+) [RHEA:19397]
Step 4 of 5: pantetheine-phosphate adenylyltransferase (EC 2.7.7.3). Genes: coaD (APZ41_004770, A0A1S8D7X0)
  (R)-4'-phosphopantetheine + ATP + H(+) = 3'-dephospho-CoA + diphosphate [RHEA:19801]
Step 5 of 5: dephospho-CoA kinase (EC 2.7.1.24). Genes: coaE (APZ41_010135, A0A1S8D4P4)
  3'-dephospho-CoA + ATP = ADP + CoA + H(+) [RHEA:18245]
